MapMan bin: Protein translocation > chloroplast > thylakoid membrane SRP insertion system > TIC-to-SRP handover factor (LTD)
Species: Magnolia biondii
Database: MapMan bin assignment (PLAZA 5.0)
Identifier: 23.1.7.1
Parent bin: Protein translocation > chloroplast > thylakoid membrane SRP insertion system

Genes assigned to this bin (1):
- MBI02_g28338_MAGBIO
